Organism: Tarenaya hassleriana
Source: SpiderflowerCyc enzyme list, placed on PMN pathways by enzyme name (computationally predicted pathway/genome database)
The source copy stores no step order; order and directions below are inferred from shared metabolites.

Steps:
1. L-glutamate + H+ => 4-aminobutanoate + CO2 (EC 4.1.1.15)
   enzyme: glutamate decarboxylase A, encoded by LOC104821824, LOC104823826, LOC104805108, LOC104827229
2. 4-aminobutanoate + 2-oxoglutarate => succinate semialdehyde + L-glutamate (EC 2.6.1.19)
   enzyme: 4-aminobutyrate aminotransferase, encoded by LOC104803008, LOC104803009
3. succinate semialdehyde + H2O + NAD+ => succinate + NADH + 2 H+ (EC 1.2.1.24)
   enzyme: succinate semialdehyde dehydrogenase (NAD+), encoded by LOC104808138
4. 2 L-glutamate + 2 oxidized ferredoxin [iron-sulfur] cluster <=> 2-oxoglutarate + L-glutamine + 2 reduced ferredoxin [iron-sulfur] cluster + 2 H+ (EC 1.4.7.1)
   enzyme: glutamate dehydrogenase (ferredoxin), encoded by LOC104816414, LOC104803262

Genes (9): LOC104821824, LOC104823826, LOC104805108, LOC104827229, LOC104803008, LOC104803009, LOC104808138, LOC104816414, LOC104803262

This is the pathway GABA shunt II

Identifier: PWY-8346
Pathway class: 4-Aminobutanoate Degradation; L-glutamate Degradation
Sub-pathways: 4-aminobutanoate degradation I
Expected taxonomic range: Viridiplantae; Cyanobacteriota
